MapMan bin: Vesicle trafficking > post-Golgi trafficking > vesicle tethering > HOPS/CORVET tethering complexes > HOPS-specific component VPS39
Species: Zea mays
Database: MapMan bin assignment (PLAZA 5.0)
Identifier: 22.3.4.9.5
Parent bin: Vesicle trafficking > post-Golgi trafficking > vesicle tethering > HOPS/CORVET tethering complexes

Genes assigned to this bin (1):
- LOC100275187 (vam6/Vps39-like protein)
